One subsystem of Gut microbiome atlas model msp_0435, a genome-scale metabolic model of unclassified Oscillibacter (metagenomic species pangenome msp_0435): 16 reactions.
The model file names no subsystems; reactions are grouped by the subsystem or pathway that their identifiers have in BiGG, VMH, KEGG or MetaCyc, so a group may be only a fragment of its pathway.

1. (R)-Mevalonate:NAD+ oxidoreductase (CoA-acetylating), EC 1.1.1.88
   2 NAD + CoA + Mevalonic acid <=> 2 NADH + 2 H+ + HMG-CoA  (cytosol)

2. ATP:(R)-5-phosphomevalonate phosphotransferase, EC 2.7.4.2
   ATP + 5-phosphomevalonate <=> ADP + 5-diphosphomevalonate  (cytosol)

3. ATP:(R)-5-diphosphomevalonate carboxy-lyase (dehydrating), EC 4.1.1.33
   ATP + 5-diphosphomevalonate => ADP + Phosphate + CO2 + Isopentenyldiphosphate  (cytosol)

4. Isopentenyl-diphosphate delta3-delta2-isomerase, EC 5.3.3.2
   Isopentenyldiphosphate <=> DMAPP  (cytosol)

5. Dimethylallyl-diphosphate:isopentenyl-diphosphate, EC 2.5.1.1, 2.5.1.10, 2.5.1.29
   Isopentenyldiphosphate + DMAPP => PPi + Geranyldiphosphate  (cytosol)

6. Geranyl-diphosphate:isopentenyl-diphosphate geranyltrans-transferase, EC 2.5.1.1, 2.5.1.10, 2.5.1.29
   Isopentenyldiphosphate + Geranyldiphosphate => PPi + Farnesyldiphosphate  (cytosol)

7. trans,trans-Farnesyl-diphosphate:isopentenyl-diphosphate, EC 2.5.1.29
   Isopentenyldiphosphate + Farnesyldiphosphate => PPi + Geranylgeranyl diphosphate  (cytosol)

8. decaprenyl synthase, EC 2.5.1.91
   7 Isopentenyldiphosphate + Farnesyldiphosphate => 7 PPi + all trans Decaprenyl diphosphate  (cytosol)

9. di-trans,poly-cis-Decaprenyl-diphosphate:isopentenyl-diphosphate, EC 2.5.1.31
   7 Isopentenyldiphosphate + trans,trans,cis-Geranylgeranyl diphosphate => 7 PPi + Bactoprenyl diphosphate  (cytosol)

10. CTP: 2-C-Methyl-D-erythritol 4-phosphate cytidylyltransferase, EC 2.7.7.60
   CTP + 2-C-methyl-D-erythritol4-phosphate <=> PPi + 4--cytidine5-diphospho-2-C-methyl-D-erythritol  (cytosol)

11. ATP: 4-(Cytidine 5'-diphospho)-2-C-methyl-D-erythritol, EC 2.7.1.148
   ATP + 4--cytidine5-diphospho-2-C-methyl-D-erythritol <=> ADP + 2-phospho-4--cytidine5-diphospho-2-C-methyl-D-erythritol  (cytosol)

12. 2-Phospho-4-(cytidine 5'-diphospho)-2-C-methyl-D-erythritol, EC 4.6.1.12
   CMP + 2-C-methyl-D-erythritol2-4-cyclodiphosphate => 2-phospho-4--cytidine5-diphospho-2-C-methyl-D-erythritol  (cytosol)

13. 1-Deoxy-D-xylulose-5-phosphate isomeroreductase, EC 1.1.1.267
   NADP + 2-C-methyl-D-erythritol4-phosphate <=> NADPH + H+ + 1-deoxy-D-xylulose5-phosphate  (cytosol)

14. (E)-4-hydroxy-3-methylbut-2-en-1-yl-diphosphate:oxidized ferredoxinoxidoreductase (hydrating), EC 1.17.7.1
   2-C-methyl-D-erythritol2-4-cyclodiphosphate + 2 Reducedferredoxin <=> H2O + 1-Hydroxy-2-methyl-2-butenyl 4-diphosphate + 2 Oxidizedferredoxin  (cytosol)

15. isopentenyl-diphosphate:NAD(P)+ oxidoreductase, EC 1.17.1.2
   NADPH + H+ + 1-Hydroxy-2-methyl-2-butenyl 4-diphosphate => H2O + NADP + Isopentenyldiphosphate  (cytosol)

16. 1-hydroxy-2-methyl-2-(E)-butenyl 4-diphosphate reductase (dmpp), EC 1.17.1.2
   NADH + H+ + 1-Hydroxy-2-methyl-2-butenyl 4-diphosphate => H2O + NAD + DMAPP  (cytosol)

Subsystem: Terpenoid backbone biosynthesis